RNA polymerase in Chromohalobacter salexigens DSM 3043

Genome GCF_000055785.1 (Gammaproteobacteria); 8 of 16 orthologous groups present.

- RpoA, DNA-directed RNA polymerase, alpha subunit/40 kD subunit (COG0202): CSAL_RS02275 (WP_011505754.1, 333 aa)
- RpoB, DNA-directed RNA polymerase, beta subunit/140 kD subunit (COG0085): CSAL_RS02120 (WP_011505722.1, 1358 aa)
- RpoC, DNA-directed RNA polymerase, beta' subunit/160 kD subunit (COG0086): CSAL_RS02125 (WP_011505723.1, 1405 aa)
- RpoD, DNA-directed RNA polymerase, sigma subunit (sigma70/sigma32) (COG0568): CSAL_RS05005 (WP_011506279.1, 614 aa), CSAL_RS13320 (WP_011507924.1, 325 aa), CSAL_RS15090 (WP_011508277.1, 288 aa)
- RpoE, DNA-directed RNA polymerase specialized sigma subunit, sigma24 family (COG1595): CSAL_RS05390 (WP_043558001.1, 164 aa), CSAL_RS05595 (WP_011506400.1, 204 aa), CSAL_RS08280 (WP_011506925.1, 201 aa)
- RpoN, DNA-directed RNA polymerase specialized sigma subunit, sigma54 homolog (COG1508): CSAL_RS11335 (WP_011507523.1, 477 aa)
- RpoZ, DNA-directed RNA polymerase, subunit K/omega (COG1758): CSAL_RS16385 (WP_011508524.1, 83 aa)
- FliA, DNA-directed RNA polymerase specialized sigma subunit (COG1191): CSAL_RS10210 (WP_011507308.1, 232 aa)
Not found in this genome: RpoE (COG3343), RpoEps (COG5503), RpoF (COG1460), RPB5 (COG2012), RPB7 (COG1095), RPB9 (COG1594), RPB11 (COG1761), RPC10 (COG1996)
